A KEGG organism pathway
Organism: Ziziphus jujuba (Chinese jujube) (Eukaryotes > Plants > Eudicots > Buckthorn family)
Derived from the reference map by orthology, which does not show that the pathway is active here.

## Reaction sequence 1
1) Pimeloyl-[acyl-carrier protein] => 8-Amino-7-oxononanoate. Pimeloyl-[acyl-carrier protein] + L-Alanine <=> 8-Amino-7-oxononanoate + Acyl-carrier protein + CO2 (R10124, EC 2.3.1.47). Catalysed by 8-amino-7-oxononanoate synthase: 107414358.
2) New starting compound: Pimeloyl-CoA => 8-Amino-7-oxononanoate. Pimeloyl-CoA + L-Alanine <=> 8-Amino-7-oxononanoate + CoA + CO2 (R03210, EC 2.3.1.47). Catalysed by 8-amino-7-oxononanoate synthase: 107414358.
3) 8-Amino-7-oxononanoate => 7,8-Diaminononanoate. S-Adenosyl-L-methionine + 8-Amino-7-oxononanoate <=> S-Adenosyl-4-methylthio-2-oxobutanoate + 7,8-Diaminononanoate (R03231, EC 2.6.1.62). Catalysed by bifunctional dethiobiotin synthetase / spermidine---8-amino-7-oxononanoate transaminase: 107414560.
4) 7,8-Diaminononanoate => Dethiobiotin. ATP + 7,8-Diaminononanoate + CO2 <=> ADP + Orthophosphate + Dethiobiotin (R03182, EC 6.3.3.3). Catalysed by bifunctional dethiobiotin synthetase / spermidine---8-amino-7-oxononanoate transaminase: 107414560.
5) Dethiobiotin => Biotin. Dethiobiotin + Sulfur donor + 2 S-Adenosyl-L-methionine + 2 e- + 2 H+ <=> Biotin + 2 L-Methionine + 2 5'-Deoxyadenosine (R01078, EC 2.8.1.6). Catalysed by biotin synthase: 107426838.

## Reaction sequence 2 (genes listed for only part of it)
1) Malonyl-[acyl-carrier protein] => Malonyl-[acp] methyl ester. Reaction R09543. No gene is listed for this step.
2) Malonyl-[acp] methyl ester => 3-Ketoglutaryl-[acp] methyl ester. Malonyl-[acp] methyl ester + Malonyl-[acyl-carrier protein] <=> 3-Ketoglutaryl-[acp] methyl ester + CO2 + Acyl-carrier protein (R10115, EC 2.3.1.179). Catalysed by 3-oxoacyl-[acyl-carrier-protein] synthase II: 107413660, 107417390, 107429805, 107434661, 107434672, 112492556, 125419388, 125423791.
3) 3-Ketoglutaryl-[acp] methyl ester => 3-Hydroxyglutaryl-[acp] methyl ester. 3-Ketoglutaryl-[acp] methyl ester + NADPH + H+ <=> 3-Hydroxyglutaryl-[acp] methyl ester + NADP+ (R10116, EC 1.1.1.100). Catalysed by 3-oxoacyl-[acyl-carrier protein] reductase: 107418159, 107428383, 107435286, 107435309, 132805139.
4) 3-Hydroxyglutaryl-[acp] methyl ester => Enoylglutaryl-[acp] methyl ester. 3-Hydroxyglutaryl-[acp] methyl ester <=> Enoylglutaryl-[acp] methyl ester + H2O (R10117, EC 4.2.1.59). Catalysed by 3-hydroxyacyl-[acyl-carrier-protein] dehydratase: 107425433, 107427465.
5) Enoylglutaryl-[acp] methyl ester => Glutaryl-[acp] methyl ester. Enoylglutaryl-[acp] methyl ester + NADPH + H+ <=> Glutaryl-[acp] methyl ester + NADP+ (R10118, EC 1.3.1.10). Catalysed by enoyl-[acyl-carrier protein] reductase I: 107412646, 107432338.
6) Glutaryl-[acp] methyl ester => 3-Ketopimeloyl-[acp] methyl ester. Glutaryl-[acp] methyl ester + Malonyl-[acyl-carrier protein] <=> 3-Ketopimeloyl-[acp] methyl ester + CO2 + Acyl-carrier protein (R10119, EC 2.3.1.179). Catalysed by 3-oxoacyl-[acyl-carrier-protein] synthase II: 107413660, 107417390, 107429805, 107434661, 107434672, 112492556, 125419388, 125423791.
7) 3-Ketopimeloyl-[acp] methyl ester => 3-Hydroxypimeloyl-[acp] methyl ester. 3-Ketopimeloyl-[acp] methyl ester + NADPH + H+ <=> 3-Hydroxypimeloyl-[acp] methyl ester + NADP+ (R10120, EC 1.1.1.100). Catalysed by 3-oxoacyl-[acyl-carrier protein] reductase: 107418159, 107428383, 107435286, 107435309, 132805139.
8) 3-Hydroxypimeloyl-[acp] methyl ester => Enoylpimeloyl-[acp] methyl ester. 3-Hydroxypimeloyl-[acp] methyl ester <=> Enoylpimeloyl-[acp] methyl ester + H2O (R10121, EC 4.2.1.59). Catalysed by 3-hydroxyacyl-[acyl-carrier-protein] dehydratase: 107425433, 107427465.
9) Enoylpimeloyl-[acp] methyl ester => Pimeloyl-[acyl-carrier protein] methyl ester. Enoylpimeloyl-[acp] methyl ester + NADPH + H+ <=> Pimeloyl-[acyl-carrier protein] methyl ester + NADP+ (R10122, EC 1.3.1.10). Catalysed by enoyl-[acyl-carrier protein] reductase I: 107412646, 107432338.
10) Pimeloyl-[acyl-carrier protein] methyl ester => Pimeloyl-[acyl-carrier protein]. Reaction R09725. No gene is listed for this step.

## Further reactions
  8-Amino-7-(carboxyamino)nonanoate => Dethiobiotin. 8-Amino-7-(carboxyamino)nonanoate + ATP <=> Dethiobiotin + ADP + Orthophosphate (R12934, EC 6.3.3.3). Catalysed by bifunctional dethiobiotin synthetase / spermidine---8-amino-7-oxononanoate transaminase: 107414560.
  8-Amino-7-oxononanoate => 7,8-Diaminononanoate. Spermidine + 8-Amino-7-oxononanoate <=> N-(3-Aminopropyl)-4-aminobutanal + 7,8-Diaminononanoate (R13517, EC 2.6.1.127). Catalysed by bifunctional dethiobiotin synthetase / spermidine---8-amino-7-oxononanoate transaminase: 107414560.
  Biotin => Biotinyl-5'-AMP. ATP + Biotin <=> Diphosphate + Biotinyl-5'-AMP (R01074, EC 6.3.4.10, 6.3.4.11, 6.3.4.15, 6.3.4.9). Catalysed by biotin---protein ligase: 107407500.
  Biotinyl-5'-AMP => Holo-[carboxylase]. Biotinyl-5'-AMP + Apo-[carboxylase] <=> AMP + Holo-[carboxylase] (R05145, EC 6.3.4.10, 6.3.4.11, 6.3.4.15, 6.3.4.9). Catalysed by biotin---protein ligase: 107407500.

The pathway described above: Biotin metabolism - Ziziphus jujuba (Chinese jujube)
KEGG pathway zju00780
Class: Metabolism > Metabolism of cofactors and vitamins

## Modules complete in this genome
  Biotin biosynthesis, pimeloyl-ACP/CoA => biotin (M00123)
